3-deoxy-D-manno-octulosonate biosynthesis in Caballeronia choica

Class: Carbohydrate biosynthesis. Proteins placed by automatic annotation (unreviewed entries).

Sub-pathway: 3-deoxy-D-manno-octulosonate from D-ribulose 5-phosphate
Step 2 of 3: 3-deoxy-8-phosphooctulonate synthase (EC 2.5.1.55). Genes: kdsA (AWB68_01970, A0A158HFS2)
  D-arabinose 5-phosphate + phosphoenolpyruvate + H2O = 3-deoxy-alpha-D-manno-2-octulosonate-8-phosphate + phosphate [RHEA:14053]
